Arginine biosynthesis in Alicycliphilus denitrificans K601

Genome GCF_000204645.1 (Betaproteobacteria); 12 of 12 orthologous groups present.

- ArgA, N-acetylglutamate synthase (COG1246; EC 2.3.1.1): ALIDE2_RS01815 (WP_013517330.1, 164 aa), ALIDE2_RS13005 (WP_013519257.1, 448 aa), ALIDE2_RS24330 (WP_013721965.1, 276 aa)
- ArgJ, Glutamate N-acetyltransferase (ornithine transacetylase) (COG1364; EC 2.3.1.1;EC 2.3.1.35): ALIDE2_RS04315 (WP_013721476.1, 409 aa)
- ArgB, N-acetylglutamate kinase (COG0548; EC 2.7.2.8): ALIDE2_RS03145 (WP_013517568.1, 296 aa), ALIDE2_RS13005 (WP_013519257.1, 448 aa)
- ArgC, N-acetyl-gamma-glutamylphosphate reductase (COG0002; EC 1.2.1.38): ALIDE2_RS22845 (WP_013723252.1, 310 aa)
- ArgD, Acetylornithine aminotransferase (COG0160; EC 2.6.1.11): ALIDE2_RS06730 (WP_013721656.1, 442 aa)
- ArgD, Acetylornithine aminotransferase (COG4992; EC 2.6.1.11;EC 2.6.1.17): ALIDE2_RS17550 (WP_013518270.1, 398 aa)
- ArgE, Acetylornithine deacetylase (COG0624; EC 3.5.1.16): ALIDE2_RS06685 (WP_013519914.1, 417 aa), ALIDE2_RS06690 (WP_013519913.1, 591 aa), ALIDE2_RS12280 (WP_013519098.1, 392 aa), ALIDE2_RS23310 (WP_013723294.1, 418 aa), ALIDE2_RS23375 (WP_013723301.1, 487 aa)
- CarA, Carbamoylphosphate synthase small subunit (COG0505; EC 6.3.5.5): ALIDE2_RS13370 (WP_013722264.1, 392 aa)
- CarB, Carbamoylphosphate synthase large subunit (COG0458; EC 6.3.5.5): ALIDE2_RS13365 (WP_013519328.1, 1083 aa)
- ArgF, Ornithine carbamoyltransferase (COG0078; EC 2.1.3.3): ALIDE2_RS17555 (WP_013518269.1, 306 aa)
- ArgG, Argininosuccinate synthase (COG0137; EC 6.3.4.5): ALIDE2_RS16950 (WP_013722721.1, 447 aa)
- ArgH, Argininosuccinate lyase (COG0165; EC 4.3.2.1): ALIDE2_RS06105 (WP_013520026.1, 486 aa)
